One carbon pool by folate - Escherichia sp. E4742
KEGG pathway esz00670
Organism: Escherichia sp. E4742 (Prokaryotes > Bacteria > Enterobacteria > Escherichia)
Genes are placed on KEGG's reference pathway by orthology. The organism may not use every step.
Class: Metabolism > Metabolism of cofactors and vitamins

C1-unit interconversion, prokaryotes (module M00140, partly present):
1) Tetrahydrofolate <=> 5,10-Methylenetetrahydrofolate. 5,10-Methylenetetrahydrofolate + Glycine + H2O <=> Tetrahydrofolate + L-Serine (R00945, EC 2.1.2.1). Catalysed by glycine hydroxymethyltransferase: FEM44_02745.
2) 5,10-Methylenetetrahydrofolate <=> 5,10-Methenyltetrahydrofolate. 5,10-Methylenetetrahydrofolate + NADP+ <=> 5,10-Methenyltetrahydrofolate + NADPH (R01220, EC 1.5.1.5). Catalysed by methylenetetrahydrofolate dehydrogenase (NADP+) / methenyltetrahydrofolate cyclohydrolase: folD (FEM44_17215).
3) 5,10-Methenyltetrahydrofolate <=> 10-Formyltetrahydrofolate. 5,10-Methenyltetrahydrofolate + H2O <=> 10-Formyltetrahydrofolate + H+ (R01655, EC 3.5.4.9). Catalysed by methylenetetrahydrofolate dehydrogenase (NADP+) / methenyltetrahydrofolate cyclohydrolase: folD.
4) 10-Formyltetrahydrofolate <=> Tetrahydrofolate. Reaction R00943. No gene is listed for this step.

Further reactions:
L-Methionine => S-Adenosyl-L-methionine. Orthophosphate + Diphosphate + S-Adenosyl-L-methionine <=> ATP + L-Methionine + H2O (R00177, EC 2.5.1.6). Catalysed by S-adenosylmethionine synthetase: metK (FEM44_04610).
5-Methyltetrahydrofolate <=> Tetrahydrofolate. 5-Methyltetrahydrofolate + L-Homocysteine <=> Tetrahydrofolate + L-Methionine (R00946, EC 2.1.1.13). Catalysed by 5-methyltetrahydrofolate--homocysteine methyltransferase: metH (FEM44_11825).
Tetrahydrofolate <=> 5,10-Methylenetetrahydrofolate. [Protein]-S8-aminomethyldihydrolipoyllysine + Tetrahydrofolate <=> Dihydrolipoylprotein + 5,10-Methylenetetrahydrofolate + Ammonia (R04125, EC 2.1.2.10). Catalysed by glycine cleavage system T protein (aminomethyltransferase): gcvT (FEM44_04395).
5,10-Methylenetetrahydrofolate <=> Dihydrofolate. dUMP + 5,10-Methylenetetrahydrofolate <=> Dihydrofolate + dTMP (R02101, EC 2.1.1.45). Catalysed by thymidylate synthase: thyA (FEM44_04055).
Dihydrofolate <=> Tetrahydrofolate. Tetrahydrofolate + NAD+ <=> Dihydrofolate + NADH + H+ (R00936, EC 1.5.1.3). Catalysed by dihydrofolate reductase: folA (FEM44_14735); dihydromonapterin reductase / dihydrofolate reductase: folM (FEM44_22955).
Dihydrofolate <=> Tetrahydrofolate. Tetrahydrofolate + NADP+ <=> Dihydrofolate + NADPH + H+ (R00939, EC 1.5.1.3). Catalysed by dihydrofolate reductase: folA; dihydromonapterin reductase / dihydrofolate reductase: folM.
5,10-Methylenetetrahydrofolate => 5-Methyltetrahydrofolate. 5-Methyltetrahydrofolate + NAD+ <=> 5,10-Methylenetetrahydrofolate + NADH + H+ (R07168, EC 1.5.1.54). Catalysed by methylenetetrahydrofolate reductase (NADH): metF (FEM44_11415).
5,10-Methenyltetrahydrofolate => Folinic acid. Folinic acid <=> 5,10-Methenyltetrahydrofolate + H2O (R02300, EC 2.1.2.10). Catalysed by glycine cleavage system T protein (aminomethyltransferase): gcvT.
Folinic acid => 5,10-Methenyltetrahydrofolate. ATP + Folinic acid + H+ <=> ADP + Orthophosphate + 5,10-Methenyltetrahydrofolate (R02301, EC 6.3.3.2). Catalysed by 5-formyltetrahydrofolate cyclo-ligase: FEM44_04430.
5,10-Methenyltetrahydrofolate => Tetrahydrofolate. 5'-Phosphoribosylglycinamide + 5,10-Methenyltetrahydrofolate + H2O <=> 5'-Phosphoribosyl-N-formylglycinamide + Tetrahydrofolate (R04326, EC 2.1.2.2). Catalysed by phosphoribosylglycinamide formyltransferase 1: purN (FEM44_02470).
10-Formyltetrahydrofolate => Tetrahydrofolate. 10-Formyltetrahydrofolate + H2O <=> Formate + Tetrahydrofolate (R00944, EC 3.5.1.10). Catalysed by formyltetrahydrofolate deformylase: purU (FEM44_21215).
10-Formyltetrahydrofolate <=> Tetrahydrofolate. 10-Formyltetrahydrofolate + 5'-Phosphoribosylglycinamide <=> Tetrahydrofolate + 5'-Phosphoribosyl-N-formylglycinamide (R04325, EC 2.1.2.2). Catalysed by phosphoribosylglycinamide formyltransferase 1: purN.
10-Formyltetrahydrofolate <=> Tetrahydrofolate. 10-Formyltetrahydrofolate + 1-(5'-Phosphoribosyl)-5-amino-4-imidazolecarboxamide <=> Tetrahydrofolate + 1-(5'-Phosphoribosyl)-5-formamido-4-imidazolecarboxamide (R04560, EC 2.1.2.3). Catalysed by phosphoribosylaminoimidazolecarboxamide formyltransferase / IMP cyclohydrolase: purH (FEM44_11765).
Folate => Tetrahydrofolate. Tetrahydrofolate + 2 NAD+ <=> Folate + 2 NADH + 2 H+ (R00937, EC 1.5.1.3). Catalysed by dihydrofolate reductase: folA.
Folate => Tetrahydrofolate. Tetrahydrofolate + 2 NADP+ <=> Folate + 2 NADPH + 2 H+ (R00940, EC 1.5.1.3). Catalysed by dihydrofolate reductase: folA.
Folate <=> Dihydrofolate. Dihydrofolate + NAD+ <=> Folate + NADH + H+ (R02235, EC 1.5.1.3). Catalysed by dihydrofolate reductase: folA.
Folate <=> Dihydrofolate. Dihydrofolate + NADP+ <=> Folate + NADPH + H+ (R02236, EC 1.5.1.3). Catalysed by dihydrofolate reductase: folA.

Other genes on the map:
gcvP (FEM44_04385): aminomethyl-transferring glycine dehydrogenase [K00281; EC 1.4.4.2]
lpdA (FEM44_15055): dihydrolipoyl dehydrogenase [K00382; EC 1.8.1.4]
gcvH (FEM44_04390): glycine cleavage system protein GcvH [K02437]

Modules complete in this genome:
Tetrahydrofolate biosynthesis, GTP => THF (M00126)
Glycine cleavage system (M00621)
